MapMan bin: RNA processing > organelle machinery > RNA modification > C-to-U RNA editing > PPR-type RNA editing factor activities > RNA editing factor (MEF14)
Species: Daucus carota
Database: MapMan bin assignment (PLAZA 5.0)
Identifier: 16.11.3.3.4.12
Parent bin: RNA processing > organelle machinery > RNA modification > C-to-U RNA editing > PPR-type RNA editing factor activities

Genes assigned to this bin (1):
- DCAR_002973
